N(7)-methylguanine-tRNA biosynthesis in Pectobacterium parmentieri

Class: tRNA modification. Proteins placed by automatic annotation (unreviewed entries).

Member: tRNA (guanine(46)-N(7))-methyltransferase (EC 2.1.1.33). Genes: trmB (W5S_3408, A0A0H3IBX3)
  guanosine(46) in tRNA + S-adenosyl-L-methionine = N(7)-methylguanosine(46) in tRNA + S-adenosyl-L-homocysteine [RHEA:42708]
